Organism: Liparis tanakae. Proteins placed by automatic annotation (unreviewed entries).

Sub-pathway: phosphatidylcholine from phosphocholine
Step 1 of 2: choline-phosphate cytidylyltransferase (EC 2.7.7.15). Genes: PCYT1B (EYF80_048716, A0A4Z2FIZ7), PCYT1A (EYF80_012658, A0A4Z2IGF0), Pcyt1b (EYF80_000921, A0A4Z2JIG1)
  phosphocholine + CTP + H(+) = CDP-choline + diphosphate [RHEA:18997]

Not placed at a step:
Other members. Genes: PEMT (EYF80_046744, A0A4Z2FQ68)

Pathway: phosphatidylcholine biosynthesis (phospholipid metabolism) in Liparis tanakae.
